Clusters of the STRING functional association network
Organism: Populus trichocarpa

Medium-chain dehydrogenase/reductase: POPTR_T076300, POPTR_T076200, A0A2K1YFK5, A0A2K1ZY68, POPTR_T076250, POPTR_T076532, A0A3N7G3G2, A0A3N7HYT0, B9HGH6_POPTR, B9I056_POPTR, POPTR_T010300
tRNA methylation, and Methyltransferase involved in Williams-Beuren syndrome: POPTR_T024400, POPTR_T007500, A0A2K1WQ64, A0A2K1WZL6, A0A2K1WZS5, A0A2K1Y2B8, A0A2K1YE11, A0A2K1YE87, A0A2K1Z118, A0A2K1ZUT0, A0A2K2AK32, A0A2K2ALM0, A0A2K2ANG5, A0A2K2ATC3, A0A2K2AVN2, A0A2K2BC90, A0A2K2BEA6, A0A2K2BG99, A0A2K2BL23, A0A2K2BPW6, A0A2K2C0D8, A0A3N7EV19, A0A3N7F0M5, A0A3N7FLI1, A0A3N7FW07, A0A3N7G525, A0A3N7G5M7, A0A3N7G658, A9PFK0_POPTR, B9GIY1_POPTR, B9GSL7_POPTR, B9H733_POPTR, B9HDA9_POPTR, B9HRE5_POPTR, B9N6B6_POPTR, B9NA13_POPTR
Medium-chain dehydrogenase/reductase: POPTR_T076300, POPTR_T076250, A0A3N7G3G2, B9HGH6_POPTR, POPTR_T010300
Mixed, incl. tRNA methyltransferase complex, and rRNA (guanine-N7)-methylation: A0A2K1WZL6, A0A2K1WZS5, A0A2K1Y2B8, A0A2K1YE11, A0A2K1YE87, A0A2K1Z118, A0A2K1ZUT0, A0A2K2AK32, A0A2K2ALM0, A0A2K2AVN2, A0A2K2BC90, A0A2K2BG99, A0A2K2C0D8, A0A3N7FLI1, A0A3N7FW07, A0A3N7G525, A0A3N7G5M7, A0A3N7G658, A9PFK0_POPTR, B9GIY1_POPTR, B9GSL7_POPTR, B9H733_POPTR, B9HDA9_POPTR, B9HRE5_POPTR, B9N6B6_POPTR, B9NA13_POPTR
tRNA methyltransferase complex, and tRNA (Guanine-1)-methyltransferase: A0A2K1WZL6, A0A2K1WZS5, A0A2K1Y2B8, A0A2K1Z118, A0A2K1ZUT0, A0A2K2AK32, A0A2K2ALM0, A0A2K2AVN2, A0A2K2BC90, A0A2K2C0D8, A0A3N7FW07, A0A3N7G525, A0A3N7G5M7, B9GSL7_POPTR, B9HDA9_POPTR, B9HRE5_POPTR, B9N6B6_POPTR, B9NA13_POPTR
Aldo-keto reductase (NADP) activity, and GMC oxidoreductase: POPTR_T103400, A0A2K1Y0Q0, A0A2K1Y0Q1, A0A2K1Y7S6, A0A2K1YD51, A0A2K1YNE2, A0A2K1YVD1, A0A2K1YZL2, A0A2K1ZC18, A0A2K1ZDE5, A0A2K1ZE54, A0A2K1ZI10, A0A2K1ZII2, A0A2K1ZZB0, A0A2K2ABY1, A0A2K2AC08, A0A2K2AVN8, A0A2K2AZ94, A0A2K2BNB3, A0A2K2BNC5, A0A3N7EKG8, A0A3N7EXI5, POPTR_T068932, A0A3N7FR58, A0A3N7FW74, A0A3N7FW82, A0A3N7G8U8, POPTR_T034466, A0A3N7HHD3, B9GKQ2_POPTR, B9GMG6_POPTR, POPTR_T131700, B9GSR0_POPTR, B9H861_POPTR, B9H862_POPTR, B9HRF0_POPTR, B9HXZ7_POPTR, B9IA71_POPTR, B9IAA3_POPTR, B9IGS6_POPTR, B9MUI5_POPTR, U7E0T0_POPTR
Aldo-keto reductase (NADP) activity, and Glucose-methanol-choline oxidoreductase: A0A2K1Y0Q0, A0A2K1Y0Q1, A0A2K1Y7S6, A0A2K1YNE2, A0A2K1YVD1, A0A2K1YZL2, A0A2K1ZC18, A0A2K1ZDE5, A0A2K1ZE54, A0A2K1ZI10, A0A2K1ZII2, A0A2K1ZZB0, A0A2K2ABY1, A0A2K2AC08, A0A2K2AVN8, A0A2K2BNB3, A0A2K2BNC5, A0A3N7EKG8, A0A3N7EXI5, POPTR_T068932, A0A3N7FW74, A0A3N7FW82, A0A3N7G8U8, POPTR_T034466, A0A3N7HHD3, B9GKQ2_POPTR, B9GMG6_POPTR, POPTR_T131700, B9GSR0_POPTR, B9H861_POPTR, B9HRF0_POPTR, B9HXZ7_POPTR, B9IA71_POPTR, B9IAA3_POPTR, B9IGS6_POPTR, B9MUI5_POPTR, U7E0T0_POPTR
Aldo-keto reductase (NADP) activity, and Glucose-methanol-choline oxidoreductase: A0A2K1Y0Q0, A0A2K1Y0Q1, A0A2K1Y7S6, A0A2K1YNE2, A0A2K1YZL2, A0A2K1ZC18, A0A2K1ZDE5, A0A2K1ZE54, A0A2K1ZI10, A0A2K1ZII2, A0A2K1ZZB0, A0A2K2ABY1, A0A2K2AC08, A0A2K2AVN8, A0A2K2BNB3, A0A2K2BNC5, A0A3N7EKG8, A0A3N7EXI5, A0A3N7FW74, A0A3N7FW82, A0A3N7G8U8, A0A3N7HHD3, B9GMG6_POPTR, POPTR_T131700, B9GSR0_POPTR, B9H861_POPTR, B9HRF0_POPTR, B9HXZ7_POPTR, B9IA71_POPTR, B9IGS6_POPTR, B9MUI5_POPTR, U7E0T0_POPTR
NADP-dependent oxidoreductase domain superfamily: A0A2K1Y0Q0, A0A2K1Y0Q1, A0A2K1YNE2, A0A2K1YZL2, A0A2K1ZDE5, A0A2K1ZI10, A0A2K1ZII2, A0A2K1ZZB0, A0A2K2ABY1, A0A2K2AC08, A0A2K2AVN8, A0A2K2BNB3, A0A2K2BNC5, A0A3N7EKG8, A0A3N7EXI5, A0A3N7FW74, A0A3N7FW82, A0A3N7G8U8, A0A3N7HHD3, B9GMG6_POPTR, B9GSR0_POPTR, B9H861_POPTR, B9HRF0_POPTR, B9IA71_POPTR, B9IGS6_POPTR, B9MUI5_POPTR, U7E0T0_POPTR
Aldo/keto reductase family: A0A2K1Y0Q0, A0A2K1Y0Q1, A0A2K1YNE2, A0A2K1YZL2, A0A2K1ZDE5, A0A2K1ZI10, A0A2K1ZII2, A0A2K1ZZB0, A0A2K2ABY1, A0A2K2AC08, A0A2K2BNB3, A0A2K2BNC5, A0A3N7EKG8, A0A3N7EXI5, A0A3N7FW74, A0A3N7FW82, A0A3N7G8U8, A0A3N7HHD3, B9GMG6_POPTR, B9H861_POPTR, B9HRF0_POPTR, B9MUI5_POPTR
Aldo/keto reductase family: A0A2K1Y0Q0, A0A2K1YNE2, A0A2K1ZI10, A0A2K1ZII2, A0A2K1ZZB0, A0A2K2AC08, A0A2K2BNB3, A0A3N7EKG8, A0A3N7EXI5, A0A3N7FW74, A0A3N7FW82, A0A3N7G8U8, A0A3N7HHD3, B9GMG6_POPTR, B9H861_POPTR, B9HRF0_POPTR, B9MUI5_POPTR
Siderophore metabolic process, and Aldo/keto reductase family: A0A2K1Y0Q0, A0A2K1ZII2, A0A2K1ZZB0, A0A2K2AC08, A0A3N7EKG8, A0A3N7EXI5, A0A3N7FW74, A0A3N7FW82, A0A3N7G8U8, A0A3N7HHD3, B9GMG6_POPTR, B9MUI5_POPTR
tRNA methyltransferase complex, and tRNA (Guanine-1)-methyltransferase: A0A2K1WZL6, A0A2K1WZS5, A0A2K1Y2B8, A0A2K1Z118, A0A2K1ZUT0, A0A2K2AK32, A0A2K2ALM0, A0A2K2AVN2, A0A2K2BC90, A0A3N7G525, B9GSL7_POPTR, B9N6B6_POPTR, B9NA13_POPTR
Siderophore metabolic process, and Aldo/keto reductase family: A0A2K1ZZB0, A0A3N7EKG8, A0A3N7EXI5, A0A3N7FW82, A0A3N7G8U8, A0A3N7HHD3, B9GMG6_POPTR
aldose-6-phosphate reductase (NADPH) activity, and NADPH-dependent oxidoreductase AOR-like: A0A2K2AVN8, B9GSR0_POPTR, B9IA71_POPTR, B9IGS6_POPTR, U7E0T0_POPTR
tRNA methyltransferase complex: A0A2K1WZL6, A0A2K1WZS5, A0A2K2AK32, A0A2K2ALM0, A0A2K2BC90, B9N6B6_POPTR, B9NA13_POPTR
NADPH:quinone reductase activity, and Sterol desaturase Scs7: A0A2K1Z201, A0A2K1Z6J2, B9N0N0_POPTR, B9N5R8_POPTR, U5GS40_POPTR
Ankyrin repeat: A0A2K1WSH0, A0A2K1WSJ5, A0A2K1WV64, A0A2K1WXD8, A0A2K1WXK1, A0A2K1WZP7, A0A2K1XQQ3, A0A2K1Y590, A0A2K1Y7F9, A0A2K1YDC6, A0A2K1YKN0, A0A2K1YQ76, A0A2K1ZQ28, A0A2K1ZXQ4, A0A2K2A5U2, A0A2K2A7X3, A0A2K2ACP1, A0A2K2AXY2, A0A2K2B4U1, A0A2K2C5Q1, A0A2K2C7K0, A0A3N7FDQ1, A0A3N7FEF7, POPTR_T155400, A0A3N7G6P5, A0A3N7G6R7, A0A3N7G7N0, A0A3N7G9C5, A0A3N7H993, A0A3N7HMQ4, A9PDB7_POPTR, B9GIQ7_POPTR, B9GJP4_POPTR, B9GZY1_POPTR, B9H3D8_POPTR, B9H4N1_POPTR, B9H6V3_POPTR, B9HBN6_POPTR, B9HDA6_POPTR, B9HDA7_POPTR, B9HGB6_POPTR, B9HJG3_POPTR, B9HNG0_POPTR, B9HTA2_POPTR, B9HW17_POPTR, B9ID59_POPTR, B9IDN1_POPTR, B9IFU1_POPTR, B9IIW0_POPTR, B9IJ59_POPTR, B9IM57_POPTR, B9MTH9_POPTR, B9MUD5_POPTR, B9MUE1_POPTR, Q0ZCE7_POPTR, U5FGP6_POPTR, U5GWX4_POPTR, U7DZ71_POPTR, U7E2X5_POPTR
Ankyrin repeat: A0A2K1WSJ5, A0A2K1WV64, A0A2K1WXD8, A0A2K1WXK1, A0A2K1WZP7, A0A2K1XQQ3, A0A2K1Y590, A0A2K1Y7F9, A0A2K1YDC6, A0A2K1YKN0, A0A2K1YQ76, A0A2K1ZQ28, A0A2K1ZXQ4, A0A2K2A5U2, A0A2K2A7X3, A0A2K2ACP1, A0A2K2AXY2, A0A2K2B4U1, A0A2K2C5Q1, A0A2K2C7K0, A0A3N7FDQ1, POPTR_T155400, A0A3N7G6P5, A0A3N7G6R7, A0A3N7G7N0, A0A3N7G9C5, A0A3N7H993, A0A3N7HMQ4, A9PDB7_POPTR, B9GIQ7_POPTR, B9GJP4_POPTR, B9GZY1_POPTR, B9H3D8_POPTR, B9H4N1_POPTR, B9H6V3_POPTR, B9HBN6_POPTR, B9HDA6_POPTR, B9HDA7_POPTR, B9HGB6_POPTR, B9HNG0_POPTR, B9HTA2_POPTR, B9HW17_POPTR, B9ID59_POPTR, B9IDN1_POPTR, B9IFU1_POPTR, B9IIW0_POPTR, B9IJ59_POPTR, B9IM57_POPTR, B9MTH9_POPTR, B9MUD5_POPTR, B9MUE1_POPTR, Q0ZCE7_POPTR, U5GWX4_POPTR, U7E2X5_POPTR
Ankyrin repeat: A0A2K1WSJ5, A0A2K1WV64, A0A2K1WXD8, A0A2K1WXK1, A0A2K1WZP7, A0A2K1XQQ3, A0A2K1Y590, A0A2K1YDC6, A0A2K1YKN0, A0A2K1YQ76, A0A2K1ZQ28, A0A2K1ZXQ4, A0A2K2A5U2, A0A2K2A7X3, A0A2K2AXY2, A0A2K2B4U1, A0A2K2C5Q1, A0A2K2C7K0, A0A3N7FDQ1, POPTR_T155400, A0A3N7G6P5, A0A3N7G6R7, A0A3N7G7N0, A0A3N7G9C5, A0A3N7H993, A0A3N7HMQ4, A9PDB7_POPTR, B9GIQ7_POPTR, B9GZY1_POPTR, B9H4N1_POPTR, B9H6V3_POPTR, B9HBN6_POPTR, B9HDA6_POPTR, B9HDA7_POPTR, B9HTA2_POPTR, B9HW17_POPTR, B9ID59_POPTR, B9IDN1_POPTR, B9IFU1_POPTR, B9IJ59_POPTR, B9IM57_POPTR, B9MTH9_POPTR, B9MUD5_POPTR, B9MUE1_POPTR, Q0ZCE7_POPTR, U5GWX4_POPTR, U7E2X5_POPTR
Ankyrin repeat: A0A2K1WV64, A0A2K1WXD8, A0A2K1WXK1, A0A2K1WZP7, A0A2K1XQQ3, A0A2K1Y590, A0A2K1YDC6, A0A2K1YKN0, A0A2K1YQ76, A0A2K1ZQ28, A0A2K2A5U2, A0A2K2AXY2, A0A2K2C5Q1, A0A2K2C7K0, A0A3N7FDQ1, POPTR_T155400, A0A3N7G6R7, A0A3N7G7N0, A0A3N7G9C5, A0A3N7H993, A0A3N7HMQ4, A9PDB7_POPTR, B9GIQ7_POPTR, B9GZY1_POPTR, B9H4N1_POPTR, B9H6V3_POPTR, B9HBN6_POPTR, B9HDA6_POPTR, B9HDA7_POPTR, B9HTA2_POPTR, B9HW17_POPTR, B9ID59_POPTR, B9IDN1_POPTR, B9IFU1_POPTR, B9IJ59_POPTR, B9IM57_POPTR, B9MTH9_POPTR, B9MUD5_POPTR, B9MUE1_POPTR, Q0ZCE7_POPTR, U5GWX4_POPTR, U7E2X5_POPTR
Ankyrin repeat: A0A2K1WV64, A0A2K1WXK1, A0A2K1WZP7, A0A2K1XQQ3, A0A2K1Y590, A0A2K1YDC6, A0A2K1YKN0, A0A2K1YQ76, A0A2K1ZQ28, A0A2K2A5U2, A0A2K2AXY2, A0A2K2C5Q1, A0A2K2C7K0, POPTR_T155400, A0A3N7G6R7, A0A3N7G7N0, A0A3N7HMQ4, A9PDB7_POPTR, B9GIQ7_POPTR, B9GZY1_POPTR, B9H4N1_POPTR, B9H6V3_POPTR, B9HBN6_POPTR, B9HDA6_POPTR, B9HDA7_POPTR, B9HTA2_POPTR, B9HW17_POPTR, B9ID59_POPTR, B9IFU1_POPTR, B9IJ59_POPTR, B9IM57_POPTR, B9MTH9_POPTR, B9MUD5_POPTR, B9MUE1_POPTR, Q0ZCE7_POPTR, U5GWX4_POPTR, U7E2X5_POPTR
Ankyrin repeat: A0A2K1WXK1, A0A2K1WZP7, A0A2K1XQQ3, A0A2K1Y590, A0A2K1YDC6, A0A2K1YKN0, A0A2K1YQ76, A0A2K1ZQ28, A0A2K2A5U2, A0A2K2C5Q1, A0A2K2C7K0, POPTR_T155400, A0A3N7G6R7, A0A3N7G7N0, A0A3N7HMQ4, A9PDB7_POPTR, B9GZY1_POPTR, B9H6V3_POPTR, B9HBN6_POPTR, B9HDA6_POPTR, B9HDA7_POPTR, B9ID59_POPTR, B9IFU1_POPTR, B9IJ59_POPTR, B9IM57_POPTR, B9MTH9_POPTR, B9MUD5_POPTR, B9MUE1_POPTR, Q0ZCE7_POPTR, U5GWX4_POPTR, U7E2X5_POPTR
ANK repeat, and Cell-cell recognition: A0A2K1WXK1, A0A2K1WZP7, A0A2K1XQQ3, A0A2K1Y590, A0A2K1YDC6, A0A2K1YKN0, A0A2K1YQ76, A0A2K1ZQ28, A0A2K2A5U2, A0A2K2C5Q1, A0A2K2C7K0, A0A3N7G6R7, A0A3N7HMQ4, A9PDB7_POPTR, B9GZY1_POPTR, B9H6V3_POPTR, B9HBN6_POPTR, B9HDA6_POPTR, B9HDA7_POPTR, B9ID59_POPTR, B9IFU1_POPTR, B9MUE1_POPTR, Q0ZCE7_POPTR
Cell-cell recognition, and ANK repeat: A0A2K1WXK1, A0A2K1XQQ3, A0A2K1YDC6, A0A2K1YQ76, A0A2K1ZQ28, A0A2K2C5Q1, B9H6V3_POPTR, B9HBN6_POPTR, B9ID59_POPTR, B9IFU1_POPTR, B9MUE1_POPTR, Q0ZCE7_POPTR
Cell-cell recognition, and ANK repeat: A0A2K1WXK1, A0A2K1ZQ28, B9HBN6_POPTR, B9IFU1_POPTR, B9MUE1_POPTR
Mixed, incl. Glycolipid binding, and Cell-cell recognition: A0A2K1YKN0, A0A2K2A5U2, A0A2K2C7K0, A9PDB7_POPTR, B9GZY1_POPTR, B9HDA7_POPTR
Mixed, incl. Glycolipid binding, and Protein phosphatase 1 binding: A0A2K1WV64, A0A2K2AXY2, B9GIQ7_POPTR, B9H4N1_POPTR, B9HTA2_POPTR, B9HW17_POPTR
Mixed, incl. Potassium channel, and Protein phosphatase 1 binding: A0A2K2BM91, A0A3N7EFZ0, A9PAD3_POPTR, B9HCB1_POPTR, B9I4T3_POPTR
Rejection of pollen from other species, and Regulation of salicylic acid mediated signaling pathway: A0A2K1WS95, A0A2K1WSI4, POPTR_T171300, A0A3N7FXQ3, B9IKC6_POPTR, U7DYZ3_POPTR
Virus X resistance protein-like, coiled-coil domain, and Regulation of salicylic acid mediated signaling pathway: POPTR_T133200, POPTR_T129800, A0A2K1WSF5, A0A2K1WU80, A0A2K1X650, A0A2K1Y5C0, A0A2K1YJR3, A0A2K1YLB5, A0A2K1ZT97, A0A2K2A9Y7, A0A2K2AA02, A0A2K2AB18, A0A2K2BFU5, A0A2K2BMG6, A0A2K2BX39, A0A2K2CCJ3, A0A2K2CCQ9, A0A2K2CD93, A0A3N7F2A2, POPTR_T044550, POPTR_T129600, POPTR_T176000, A0A3N7FSR0, A0A3N7FWI8, A0A3N7G9B7, A0A3N7G9E8, A0A3N7GCR7, A0A3N7HD40, A0A3N7I4N3, B9H788_POPTR, B9HLW6_POPTR, B9I098_POPTR, Q19PI8_POPTR, Q19PJ0_POPTR, Q19PN6_POPTR, U5FF59_POPTR, U5FHP1_POPTR, U5G2E4_POPTR, U5GCV5_POPTR, U5GDN2_POPTR, POPTR_T130200, POPTR_T143000
Regulation of salicylic acid mediated signaling pathway, and Virus X resistance protein-like, coiled-coil domain: POPTR_T129800, A0A2K1WSF5, A0A2K1WU80, A0A2K1X650, A0A2K1Y5C0, A0A2K1YJR3, A0A2K1YLB5, A0A2K1ZT97, A0A2K2A9Y7, A0A2K2AB18, A0A2K2BMG6, A0A3N7F2A2, POPTR_T129600, A0A3N7FSR0, A0A3N7FWI8, A0A3N7G9B7, A0A3N7G9E8, A0A3N7GCR7, A0A3N7HD40, A0A3N7I4N3, B9HLW6_POPTR, B9I098_POPTR, U5FF59_POPTR, U5FHP1_POPTR, U5G2E4_POPTR, U5GCV5_POPTR, U5GDN2_POPTR, POPTR_T130200, POPTR_T143000
Regulation of salicylic acid mediated signaling pathway, and Virus X resistance protein-like, coiled-coil domain: POPTR_T129800, A0A2K1WSF5, A0A2K1WU80, A0A2K1X650, A0A2K1Y5C0, A0A2K1YJR3, A0A2K1YLB5, A0A2K1ZT97, A0A2K2A9Y7, A0A2K2BMG6, A0A3N7F2A2, A0A3N7FWI8, A0A3N7G9B7, A0A3N7G9E8, A0A3N7GCR7, A0A3N7I4N3, B9HLW6_POPTR, B9I098_POPTR, U5FF59_POPTR, U5FHP1_POPTR, U5G2E4_POPTR, U5GCV5_POPTR, POPTR_T130200, POPTR_T143000
Mixed, incl. Regulation of salicylic acid mediated signaling pathway, and AAA domain: POPTR_T129800, A0A2K1WSF5, A0A2K1WU80, A0A2K1X650, A0A2K1Y5C0, A0A2K1YJR3, A0A2K1ZT97, A0A2K2A9Y7, A0A2K2BMG6, A0A3N7FWI8, A0A3N7GCR7, A0A3N7I4N3, B9HLW6_POPTR, U5FF59_POPTR, U5FHP1_POPTR, U5G2E4_POPTR, U5GCV5_POPTR, POPTR_T130200
Mixed, incl. Regulation of salicylic acid mediated signaling pathway, and Regulation of NF-kappa B signaling: POPTR_T129800, A0A2K1WSF5, A0A2K1WU80, A0A2K1X650, A0A2K2BMG6, A0A3N7FWI8, A0A3N7GCR7, A0A3N7I4N3, B9HLW6_POPTR, U5FF59_POPTR, U5FHP1_POPTR, U5GCV5_POPTR
Mixed, incl. Regulation of NF-kappa B signaling, and Regulation of salicylic acid mediated signaling pathway: POPTR_T129800, A0A2K1X650, A0A2K2BMG6, B9HLW6_POPTR, U5FF59_POPTR, U5FHP1_POPTR
rRNA (guanine-N7)-methylation, and 2-methylguanosine metabolic process: A0A2K1YE11, A0A2K1YE87, A0A2K2BG99, A0A3N7G658, A9PFK0_POPTR
Mixed, incl. Auxin response factor, and Virus X resistance protein-like, coiled-coil domain: POPTR_T133200, A0A2K2AA02, A0A2K2BFU5, A0A2K2BX39, A0A2K2CCQ9, A0A2K2CD93, POPTR_T044550, B9H788_POPTR, Q19PI8_POPTR, Q19PJ0_POPTR, Q19PN6_POPTR
Auxin response factor, and Defense response to Gram-negative bacterium: A0A2K2BFU5, A0A2K2BX39, B9H788_POPTR, Q19PJ0_POPTR, Q19PN6_POPTR
Virus X resistance protein-like, coiled-coil domain, and Winged helix-like DNA-binding domain superfamily: POPTR_T133200, A0A2K2AA02, A0A2K2CCQ9, A0A2K2CD93, POPTR_T044550
